Organism: Brachypodium distachyon
Source: MapMan bin assignment (PLAZA 5.0)

Mannan synthase activities (13):
LOC100822242, LOC100826231, LOC100827081, LOC100833241, LOC100833601, LOC100834026, LOC100834644, LOC100835066, LOC100837081, LOC100837699, LOC100843059, LOC100843829, LOC100845417

Mannan accessory protein (1):
LOC100835779

Galactoglucomannan galactosyltransferase (2):
LOC100830631, LOC100832484

MapMan bin: Cell wall organisation > hemicellulose > heteromannan > biosynthesis
Identifier: 21.2.3.1
Parent bin: Cell wall organisation > hemicellulose > heteromannan
Child terms with annotated genes: Cell wall organisation > hemicellulose > heteromannan > biosynthesis > mannan synthase activities (13); Cell wall organisation > hemicellulose > heteromannan > biosynthesis > mannan biosynthesis accessory protein (1); Cell wall organisation > hemicellulose > heteromannan > biosynthesis > galactoglucomannan galactosyltransferase (MUCI10) (2)
